A KEGG organism pathway
Organism: Mastomys coucha (southern multimammate mouse) (Eukaryotes > Animals > Mammals > Rodents)
Projected from a reference pathway through KEGG orthologs, so not all of it need apply to this organism.

## Interactions and regulation (reference wiring, genes placed by orthology)
  Key: -> activation, -| inhibition, => induced expression, =| repressed expression, --- binding, -+- dissociation, ..> indirect effect, -/- lost interaction, ... state change.
  Fgfr3 ..> Kras/Nras
  Kras/Nras -> Braf/Raf1/Araf
  Braf/Raf1/Araf -> Map2k1/Map2k2 (phosphorylation)
  Map2k1/Map2k2 -> Mapk6/Mapk1/Mapk3 (phosphorylation)
  Mapk6/Mapk1/Mapk3 -> Rps6ka5 (phosphorylation)
  Rassf1 -/- Kras/Nras
  Dapk2/Dapk3/Dapk1 -/- Mapk6/Mapk1/Mapk3
  116096224 [CDKN2A] -/- Mdm2
  Mdm2 -| Tp53
  Cdkn1a -/- the complex of Cdk4 + Ccnd1
  the complex of Cdk4 + Ccnd1 phosphorylates Rb1
  116096224 [CDKN2A] -/- the complex of Cdk4 + Ccnd1
  E2f1/E2f2/E2f3 -+- Rb1
  Egf -> Erbb2; Egfr

## Genes
  Tymp (116077998): thymidine phosphorylase isoform X1 [K00758; EC 2.4.2.4]
  116072562: interstitial collagenase B-like [K01388; EC 3.4.24.7]
  116072563: interstitial collagenase A-like [K01388; EC 3.4.24.7]
  Mmp2 (116069868): 72 kDa type IV collagenase [K01398; EC 3.4.24.24]
  Mmp9 (116092533): matrix metalloproteinase-9 [K01403; EC 3.4.24.35]
  Cdk4 (116075684): cyclin-dependent kinase 4 [K02089; EC 2.7.11.22]
  Egf (116093773): pro-epidermal growth factor [K04357]
  Egfr (116071392): epidermal growth factor receptor [K04361; EC 2.7.10.1]
  Braf (116098774): serine/threonine-protein kinase B-raf isoform X1 [K04365; EC 2.7.11.1]
  Raf1 (116099433): RAF proto-oncogene serine/threonine-protein kinase isoform X1 [K04366; EC 2.7.11.1]
  Map2k1 (116073764): dual specificity mitogen-activated protein kinase kinase 1 [K04368; EC 2.7.12.2]
  Map2k2 (116076013): dual specificity mitogen-activated protein kinase kinase 2 isoform X1 [K04369; EC 2.7.12.2]
  Mapk6 (116073648): mitogen-activated protein kinase 6 [K04371; EC 2.7.11.24]
  Mapk1 (116085641): mitogen-activated protein kinase 1 [K04371; EC 2.7.11.24]
  Mapk3 (116102969): mitogen-activated protein kinase 3 [K04371; EC 2.7.11.24]
  Myc (116082253): myc proto-oncogene protein [K04377]
  Rps6ka5 (116080005): ribosomal protein S6 kinase alpha-5 isoform X1 [K04445; EC 2.7.11.1]
  Tp53 (116077116): cellular tumor antigen p53 isoform X1 [K04451]
  Ccnd1 (116103285): G1/S-specific cyclin-D1 isoform X1 [K04503]
  Erbb2 (116077605): receptor tyrosine-protein kinase erbB-2 isoform X1 [K05083; EC 2.7.10.1]
  Fgfr3 (116069961): fibroblast growth factor receptor 3 isoform X1 [K05094; EC 2.7.10.1]
  116074720: vascular endothelial growth factor A [K05448]
  Cdh1 (116070104): cadherin-1 [K05689]
  Src (116091289): proto-oncogene tyrosine-protein kinase Src isoform X1 [K05704; EC 2.7.10.2]
  Rb1 (116085075): retinoblastoma-associated protein [K06618]
  E2f3 (116081717): transcription factor E2F3 isoform X1 [K06620]
  116096224: cyclin-dependent kinase inhibitor 2A [K06621]
  Cdkn1a (116075178): cyclin-dependent kinase inhibitor 1 [K06625]
  Mdm2 (116075923): E3 ubiquitin-protein ligase Mdm2 isoform X1 [K06643; EC 2.3.2.27]
  Kras (116099791): GTPase KRas isoform X1 [K07827]
  Nras (116093530): GTPase NRas [K07828]
  Hbegf (116087013): proheparin-binding EGF-like growth factor [K08523]
  Dapk2 (116072163): death-associated protein kinase 2 isoform X1 [K08803; EC 2.7.11.1]
  Dapk3 (116076180): death-associated protein kinase 3 [K08803; EC 2.7.11.1]
  Dapk1 (116082387): death-associated protein kinase 1 isoform X1 [K08803; EC 2.7.11.1]
  Araf (116073820): serine/threonine-protein kinase A-Raf [K08845; EC 2.7.11.1]
  E2f2 (116095785): transcription factor E2F2 [K09389]
  Rassf1 (116072255): ras association domain-containing protein 1 isoform X1 [K09850]
  116104586: interleukin 8 [K10030]
  Thbs1 (116090684): thrombospondin-1 isoform X1 [K16857]
  E2f1 (116091213): transcription factor E2F1 [K17454]
  Upk3a (116081712): uroplakin-3a isoform X1 [K19520]

This pathway is Bladder cancer - Mastomys coucha (southern multimammate mouse).
KEGG pathway mcoc05219
Class: Human Diseases > Cancer: specific types
